Organism: Olea europaea var. sylvestris

Inferred computationally, by protein orthology, from the curated rice pathway; names of forms and residue numbers follow that pathway's proteins.

Steps in order:

(1) homoserine kinase
Reaction: homoserine + ATP → O-phospho-L-homoserine + ADP
Takes place in: plastid stroma
Catalyst: OE9A098226 [cytosol], homoserine kinase activity (EC 2.7.1.39)
Where:
  homoserine = L-homoserine
Follows, from another pathway: homoserine dehydrogenase
Leads to: step 2

(2) threonine synthase
Reaction: O-phospho-L-homoserine + H2O → Pi + L-Thr
Takes place in: cytosol
Catalyst: Homologues of threonine synthase (LOC_OS01G49890.1), threonine synthase activity (EC 4.2.3.1)
Where:
  L-Thr = L-threonine zwitterion
  Homologues of threonine synthase (LOC_OS01G49890.1) = any of OE9A091818, OE9A061946, OE9A028236, OE9A101849

Members (5): OE9A028236, OE9A061946, OE9A091818, OE9A098226, OE9A101849

Name of the pathway: Threonine biosynthesis from homoserine
Plant Reactome R-OES-1119262; GO: L-threonine biosynthetic process (GO:0009088)

Part of: Amino acid biosynthesis